Organism: Propionibacterium ruminifibrarum. Proteins placed by automatic annotation (unreviewed entries).

Sub-pathway: (R)-pantoate from 3-methyl-2-oxobutanoate
Step 2 of 2: 2-dehydropantoate 2-reductase (EC 1.1.1.169). Genes: PROPJV5_0587 (A0A375HYH9)
  (R)-pantoate + NADP(+) = 2-dehydropantoate + NADPH + H(+) [RHEA:16233]

Pathway: (R)-pantothenate biosynthesis (cofactor biosynthesis) in Propionibacterium ruminifibrarum.
